# Glycosaminoglycan biosynthesis - chondroitin sulfate / dermatan sulfate - Larimichthys crocea (large yellow croaker)
KEGG pathway lco00532
Organism: Larimichthys crocea (large yellow croaker) (Eukaryotes > Animals > Fishes > other Teleostei)
Genes are placed on KEGG's reference pathway by orthology. The organism may not use every step.
Class: Metabolism > Glycan biosynthesis and metabolism

## Glycosaminoglycan biosynthesis, linkage tetrasaccharide (module M00057, complete in this genome)
1) [Protein]-L-serine => (Xyl)1 (Ser)1. UDP-D-xylose + [Protein]-L-serine <=> UDP + G00154 (R05925, EC 2.4.2.26). Catalysed by protein xylosyltransferase: 104923371, xylt1 (104927359), xylt2 (104929516).
2) (Xyl)1 (Ser)1 => (Gal)1 (Xyl)1 (Ser)1. UDP-D-galactose + G00154 <=> UDP + G00155 (R05926, EC 2.4.1.133). Catalysed by xylosylprotein 4-beta-galactosyltransferase: b4galt7 (104934784).
3) (Gal)1 (Xyl)1 (Ser)1 => (Gal)2 (Xyl)1 (Ser)1. UDP-D-galactose + G00155 <=> UDP + G00156 (R05927, EC 2.4.1.134). Catalysed by galactosylxylosylprotein 3-beta-galactosyltransferase: b3galt6 (104939272).
4) (Gal)2 (Xyl)1 (Ser)1 => (Gal)2 (GlcA)1 (Xyl)1 (Ser)1. UDP-D-glucuronate + G00156 <=> UDP + G00157 (R05928, EC 2.4.1.135). Catalysed by galactosylgalactosylxylosylprotein 3-beta-glucuronosyltransferase 3: b3gat3 (104918106).

## Glycosaminoglycan biosynthesis, chondroitin sulfate backbone (module M00058, complete in this genome)
1) (Gal)2 (GlcA)1 (Xyl)1 (Ser)1 => (Gal)2 (GalNAc)1 (GlcA)1 (Xyl)1 (Ser)1. UDP-N-acetyl-D-galactosamine + G00157 <=> UDP + G00158 (R05929, EC 2.4.1.174). Catalysed by chondroitin sulfate N-acetylgalactosaminyltransferase 1/2: csgalnact1a (104920113), 104920841, csgalnact2 (104921883).
2) (Gal)2 (GalNAc)1 (GlcA)1 (Xyl)1 (Ser)1 => (Gal)2 (GalNAc)1 (GlcA)2 (Xyl)1 (Ser)1. UDP-D-glucuronate + G00158 <=> UDP + G00159 (R05931, EC 2.4.1.226). Catalysed by chondroitin polymerizing factor: chpfa (104927007); chondroitin polymerizing factor 2: chpf2 (104929602); chondroitin sulfate synthase: chsy3 (104937434), chsy1 (104939177).
3) (Gal)2 (GalNAc)1 (GlcA)2 (Xyl)1 (Ser)1 => (Gal)2 (GalNAc)2 (GlcA)2 (Xyl)1 (Ser)1. UDP-N-acetyl-D-galactosamine + G00159 <=> UDP + G00160 (R05932, EC 2.4.1.175). Catalysed by chondroitin polymerizing factor: chpfa; chondroitin sulfate synthase: chsy3, chsy1.

## Further reactions
* Chondroitin <=> Dermatan (R04104, EC 5.1.3.19). Catalysed by chondroitin-glucuronate 5-epimerase: dse (104932428), dselb (104936053).

## Other genes on the map
* 104919265: carbohydrate sulfotransferase 11 isoform X1 [K01017; EC 2.8.2.5]
* chst11 (104923738): carbohydrate sulfotransferase 11 isoform X1 [K01017; EC 2.8.2.5]
* si:ch211-236h17.3 (104933218): carbohydrate sulfotransferase 11 [K01017; EC 2.8.2.5]
* chst3b (104927742): carbohydrate sulfotransferase 3 [K01020; EC 2.8.2.17]
* chst3a (104930436): carbohydrate sulfotransferase 3 [K01020; EC 2.8.2.17]
* usta (104922006): dermatan/chondrotin sulfate uronyl 2-O-sulfotransferase UST [K03193; EC 2.8.2.-]
* chst12 (104929958): carbohydrate sulfotransferase 12 [K04742; EC 2.8.2.5]
* 104936152: carbohydrate sulfotransferase 12 [K04742; EC 2.8.2.5]
* 109137423: carbohydrate sulfotransferase 12 [K04742; EC 2.8.2.5]
* 109140613: carbohydrate sulfotransferase 12 [K04742; EC 2.8.2.5]
* chst7 (104929483): carbohydrate sulfotransferase 7 [K04743; EC 2.8.2.17]
* chst14 (104919098): carbohydrate sulfotransferase 14 [K08105; EC 2.8.2.35]
* chst15b (104925926): carbohydrate sulfotransferase 15 [K08106; EC 2.8.2.33]
* 104929338: carbohydrate sulfotransferase 15 isoform X1 [K08106; EC 2.8.2.33]

## Modules complete in this genome
* Glycosaminoglycan biosynthesis, linkage tetrasaccharide (M00057)
* Glycosaminoglycan biosynthesis, chondroitin sulfate backbone (M00058)
